Organism: Sneathiella chungangensis. Proteins placed by automatic annotation (unreviewed entries).

Other members. Genes: acpP (GQF03_03615, A0A845MCM1)

Pathway: KDO(2)-lipid A biosynthesis (glycolipid biosynthesis) in Sneathiella chungangensis.
